Pathway: Pantothenate and CoA biosynthesis - Shewanella dokdonensis
KEGG pathway sdk00770
Organism: Shewanella dokdonensis (Prokaryotes > Bacteria > other Gammaproteobacteria > Shewanella)
Projected from a reference pathway through KEGG orthologs, so not all of it need apply to this organism.
Class: Metabolism > Metabolism of cofactors and vitamins

Pantothenate biosynthesis, valine/L-aspartate => pantothenate (module M00119, partly present):
Step 1: L-Valine <=> 3-Methyl-2-oxobutanoic acid. L-Valine + 2-Oxoglutarate <=> 3-Methyl-2-oxobutanoic acid + L-Glutamate (R01214, EC 2.6.1.42). Catalysed by branched-chain amino acid aminotransferase: KHX94_10605.
Step 2: 3-Methyl-2-oxobutanoic acid => 2-Dehydropantoate. 5,10-Methylenetetrahydrofolate + 3-Methyl-2-oxobutanoic acid + H2O <=> Tetrahydrofolate + 2-Dehydropantoate (R01226, EC 2.1.2.11). Catalysed by 3-methyl-2-oxobutanoate hydroxymethyltransferase: panB (KHX94_05045).
Step 3: 2-Dehydropantoate <=> (R)-Pantoate. (R)-Pantoate + NADP+ <=> 2-Dehydropantoate + NADPH + H+ (R02472, EC 1.1.1.169). Catalysed by 2-dehydropantoate 2-reductase: KHX94_14050, KHX94_14835.
Step 4: New starting compound: L-Aspartate => beta-Alanine. L-Aspartate <=> beta-Alanine + CO2 (R00489, EC 4.1.1.11). Catalysed by aspartate 1-decarboxylase: panP (KHX94_01565).
Step 5: (R)-Pantoate + beta-Alanine => Pantothenate. ATP + (R)-Pantoate + beta-Alanine <=> AMP + Diphosphate + Pantothenate (R02473, EC 6.3.2.1). Catalysed by pantoate--beta-alanine ligase: panC (KHX94_05050).

Further reactions:
  Pantothenate => D-4'-Phosphopantothenate. ATP + Pantothenate <=> ADP + D-4'-Phosphopantothenate (R03018, EC 2.7.1.33). Catalysed by type I pantothenate kinase: coaA (KHX94_07810).
  Dephospho-CoA => CoA. ATP + Dephospho-CoA <=> ADP + CoA (R00130, EC 2.7.1.24). Catalysed by dephospho-CoA kinase: coaE (KHX94_07315).
  Pantetheine 4'-phosphate <=> Dephospho-CoA. Dephospho-CoA + H2O <=> Pantetheine 4'-phosphate + AMP (R03036, EC 3.6.1.9). Catalysed by nucleoside triphosphate diphosphatase: mazG (KHX94_15730).
  CoA + Apo-[acyl-carrier protein] => Acyl-carrier protein + Adenosine 3',5'-bisphosphate. CoA + Apo-[acyl-carrier protein] <=> Adenosine 3',5'-bisphosphate + Acyl-carrier protein (R01625, EC 2.7.8.7, 2.7.8.-). Catalysed by holo-[acyl-carrier protein] synthase: acpS (KHX94_15165); 4'-phosphopantetheinyl transferase: KHX94_15355.
  Pyruvate => (S)-2-Acetolactate. (S)-2-Acetolactate + CO2 <=> 2 Pyruvate (R00226, EC 2.2.1.6). Catalysed by acetolactate synthase I/II/III large subunit: KHX94_07125; acetolactate synthase I/III small subunit: ilvN (KHX94_00555); acetolactate synthase II small subunit: ilvM (KHX94_07120).
  (S)-2-Acetolactate => (R)-2,3-Dihydroxy-3-methylbutanoate. (R)-2,3-Dihydroxy-3-methylbutanoate + NADP+ <=> (S)-2-Acetolactate + NADPH + H+ (R04439, EC 1.1.1.86). Catalysed by ketol-acid reductoisomerase: ilvC (KHX94_07130).
  Pantetheine => Pantetheine 4'-phosphate. ATP + Pantetheine <=> ADP + Pantetheine 4'-phosphate (R02971, EC 2.7.1.33). Catalysed by type I pantothenate kinase: coaA.
  N-((R)-Pantothenoyl)-L-cysteine => (R)-4'-Phosphopantothenoyl-L-cysteine. ATP + N-((R)-Pantothenoyl)-L-cysteine <=> ADP + (R)-4'-Phosphopantothenoyl-L-cysteine (R04391, EC 2.7.1.33). Catalysed by type I pantothenate kinase: coaA.
